Membrane Lipid Metabolism in Roseomonas aerilata DSM 19363
Subsystem of EMBL GEMs Roseomonas aerilata DSM 19363, a genome-scale metabolic model of Roseomonas aerilata DSM 19363. It holds 49 reactions and 36 genes.
The model file names no subsystems; reactions are grouped by the subsystem or pathway that their identifiers have in BiGG, VMH, KEGG or MetaCyc, so a group may be only a fragment of its pathway.

- Butanoyl-CoA + FAD <-> Crotonoyl-CoA + FADH2 in the cytosol. Acyl-CoA dehydrogenase (butanoyl-CoA) (EC 1.3.99.3), encoded by WP_043829393.1 or WP_043829457.1 or WP_043831617.1 or WP_052401486.1 or WP_084698370.1.
- (S)-3-Hydroxybutanoyl-CoA <-> Crotonoyl-CoA + H2O in the cytosol. 3-hydroxyacyl-CoA dehydratase (3-hydroxybutanoyl-CoA) (EC 4.2.1.55), encoded by WP_043830125.1 or WP_043830273.1 or WP_043832299.1 or WP_043833190.1 or WP_043835255.1 or WP_052401582.1 or WP_052402443.1 or WP_052402685.1 or WP_052402689.1.
- FAD + Hexanoyl-CoA (n-C6:0CoA) <-> FADH2 + Trans-Hex-2-enoyl-CoA in the cytosol. Acyl-CoA dehydrogenase (hexanoyl-CoA) (EC 1.3.99.3), encoded by WP_043829393.1 or WP_043829457.1 or WP_043831617.1 or WP_052401486.1 or WP_084698370.1.
- (S)-3-Hydroxyhexanoyl-CoA <-> H2O + Trans-Hex-2-enoyl-CoA in the cytosol. 3-hydroxyacyl-CoA dehydratase (3-hydroxyhexanoyl-CoA) (EC 4.2.1.74), encoded by WP_043830125.1 or WP_043833190.1 or WP_043835255.1 or WP_043838535.1 or WP_052401582.1 or WP_052402443.1 or WP_052402685.1 or WP_052402689.1.
- FAD + Octanoyl-CoA (n-C8:0CoA) <-> FADH2 + Trans-Oct-2-enoyl-CoA in the cytosol. Acyl-CoA dehydrogenase (octanoyl-CoA) (EC 1.3.99.3), encoded by WP_043829393.1 or WP_043829457.1 or WP_043831617.1 or WP_052401486.1 or WP_084698370.1.
- (S)-3-Hydroxyoctanoyl-CoA <-> H2O + Trans-Oct-2-enoyl-CoA in the cytosol. 3-hydroxyacyl-CoA dehydratase (3-hydroxyoctanoyl-CoA) (EC 4.2.1.74), encoded by WP_043830125.1 or WP_043833190.1 or WP_043835255.1 or WP_043838535.1 or WP_052401582.1 or WP_052402443.1 or WP_052402685.1 or WP_052402689.1.
- Decanoyl-CoA (n-C10:0CoA) + FAD <-> Trans-Dec-2-enoyl-CoA + FADH2 in the cytosol. Acyl-CoA dehydrogenase (decanoyl-CoA) (EC 1.3.99.3), encoded by WP_043829393.1 or WP_043829457.1 or WP_043831617.1 or WP_052401486.1 or WP_084698370.1.
- (S)-3-Hydroxydecanoyl-CoA <-> Trans-Dec-2-enoyl-CoA + H2O in the cytosol. 3-hydroxyacyl-CoA dehydratase (3-hydroxydecanoyl-CoA) (EC 4.2.1.74), encoded by WP_043830125.1 or WP_043833190.1 or WP_043835255.1 or WP_043838535.1 or WP_052401582.1 or WP_052402443.1 or WP_052402685.1 or WP_052402689.1.
- Dodecanoyl-CoA (n-C12:0CoA) + FAD -> Trans-Dodec-2-enoyl-CoA + FADH2 in the cytosol. Acyl-CoA dehydrogenase (dodecanoyl-CoA) (EC 1.3.99.3), encoded by WP_043829393.1 or WP_043829457.1 or WP_043831617.1 or WP_052401486.1 or WP_084698370.1.
- (S)-3-Hydroxydodecanoyl-CoA <-> Trans-Dodec-2-enoyl-CoA + H2O in the cytosol. 3-hydroxyacyl-CoA dehydratase (3-hydroxydodecanoyl-CoA) (EC 4.2.1.74), encoded by WP_043830125.1 or WP_043833190.1 or WP_043835255.1 or WP_052401582.1 or WP_052402443.1 or WP_052402685.1 or WP_052402689.1.
- FAD + Tetradecanoyl-CoA (n-C14:0CoA) <-> FADH2 + Trans-Tetradec-2-enoyl-CoA in the cytosol. Acyl-CoA dehydrogenase (tetradecanoyl-CoA) (EC 1.3.99.3), encoded by WP_043829393.1 or WP_043829457.1 or WP_043831617.1 or WP_052401486.1 or WP_084698370.1.
- Tetradecenoyl-CoA (n-C14:1CoA) <-> Trans-Tetradec-2-enoyl-CoA in the cytosol. 3-cis-2-trans-enoyl-CoA isomerase (EC 5.3.3.8), encoded by WP_043830125.1 or WP_043834416.1 or WP_043835255.1 or WP_052401582.1 or WP_052402443.1 or WP_052402689.1.
- (S)-3-Hydroxytetradecanoyl-CoA <-> H2O + Trans-Tetradec-2-enoyl-CoA in the cytosol. 3-hydroxyacyl-CoA dehydratase (3-hydroxytetradecanoyl-CoA) (EC 4.2.1.74), encoded by WP_043830125.1 or WP_043833190.1 or WP_043835255.1 or WP_043838535.1 or WP_052401582.1 or WP_052402443.1 or WP_052402685.1 or WP_052402689.1.
- FAD + Stearoyl-CoA (n-C18:0CoA) <-> FADH2 + Trans-Octadec-2-enoyl-CoA in the cytosol. Acyl-CoA dehydrogenase (octadecanoyl-CoA), encoded by WP_043829393.1 or WP_043829457.1 or WP_043831617.1 or WP_052401486.1 or WP_084698370.1.
- Octadecenoyl-CoA (n-C18:1CoA) <-> Trans-Octadec-2-enoyl-CoA in the cytosol. 3-cis-2-trans-enoyl-CoA isomerase (EC 5.3.3.8), encoded by WP_043830125.1 or WP_043834416.1 or WP_043835255.1 or WP_052401582.1 or WP_052402443.1 or WP_052402689.1.
- (S)-3-Hydroxyoctadecanoyl-CoA <-> H2O + Trans-Octadec-2-enoyl-CoA in the cytosol. 3-hydroxyacyl-CoA dehydratase (3-hydroxyoctadecanoyl-CoA) (EC 4.2.1.134), encoded by WP_043830125.1 or WP_043835255.1 or WP_052401582.1 or WP_052401934.1 or WP_052402443.1 or WP_052402685.1 or WP_052402689.1.
- Hexadecenoyl-CoA (n-C16:1CoA) <-> Trans-Hexadec-2-enoyl-CoA in the cytosol. 3-cis-2-trans-enoyl-CoA isomerase (EC 5.3.3.8), encoded by WP_043830125.1 or WP_043834416.1 or WP_043835255.1 or WP_052401582.1 or WP_052402443.1 or WP_052402689.1.
- FAD + Palmitoyl-CoA (n-C16:0CoA) <-> FADH2 + Trans-Hexadec-2-enoyl-CoA in the cytosol. Acyl-CoA dehydrogenase (hexadecanoyl-CoA) (EC 1.3.99.3), encoded by WP_043829393.1 or WP_043829457.1 or WP_043831617.1 or WP_052401486.1 or WP_084698370.1.
- (S)-3-Hydroxyhexadecanoyl-CoA <-> H2O + Trans-Hexadec-2-enoyl-CoA in the cytosol. 3-hydroxyacyl-CoA dehydratase (3-hydroxyhexadecanoyl-CoA) (EC 4.2.1.74), encoded by WP_043830125.1 or WP_043833190.1 or WP_043835255.1 or WP_043838535.1 or WP_052401582.1 or WP_052402443.1 or WP_052402685.1 or WP_052402689.1.
- 2 Acetyl-CoA <-> Acetoacetyl-CoA + CoA in the cytosol. Acetyl-CoA C-acetyltransferase (EC 2.3.1.9), encoded by WP_043831033.1 or WP_043831614.1 or WP_043832664.1 or WP_043835891.1 or WP_043836786.1.
- Acetoacetyl-CoA + H+ + NADH <-> (S)-3-Hydroxybutanoyl-CoA + NAD+ in the cytosol. 3-hydroxyacyl-CoA dehydrogenase (acetoacetyl-CoA) (EC 1.1.1.35), encoded by WP_052401987.1 or WP_084698121.1.
- (S)-3-Hydroxybutanoyl-CoA + NAD+ -> Acetoacetyl-CoA + H+ + NADH in the cytosol. 3-hydroxyacyl-CoA dehydrogenase (acetoacetyl-CoA) (EC 1.1.1.35), encoded by WP_043832299.1 or WP_043834416.1 or WP_052402685.1.
- Acetyl-CoA + Butanoyl-CoA <-> 3-Oxohexanoyl-CoA + CoA in the cytosol. Acetyl-CoA C-acyltransferase (butanoyl-CoA) (r) (EC 2.3.1.9), encoded by WP_043831033.1.
- 3-Oxohexanoyl-CoA + H+ + NADH <-> (S)-3-Hydroxyhexanoyl-CoA + NAD+ in the cytosol. 3-hydroxyacyl-CoA dehydrogenase (3-oxohexanoyl-CoA) (EC 1.1.1.35), encoded by WP_052401987.1 or WP_084698121.1.
- (S)-3-Hydroxyhexanoyl-CoA + NAD+ -> 3-Oxohexanoyl-CoA + H+ + NADH in the cytosol. 3-hydroxyacyl-CoA dehydrogenase (3-oxohexanoyl-CoA) (EC 1.1.1.35), encoded by WP_043834416.1 or WP_052402685.1.
- Acetyl-CoA + Tetradecanoyl-CoA (n-C14:0CoA) <-> 3-Oxohexadecanoyl-CoA + CoA in the cytosol. Acetyl-CoA C-acyltransferase (tetradecanoyl-CoA) (r) (EC 2.3.1.9), no gene assigned.
- 3-Oxohexadecanoyl-CoA + H+ + NADH <-> (S)-3-Hydroxyhexadecanoyl-CoA + NAD+ in the cytosol. 3-hydroxyacyl-CoA dehydrogenase (3-oxohexadecanoyl-CoA) (EC 1.1.1.35), encoded by WP_052401987.1 or WP_084698121.1.
- (S)-3-Hydroxyhexadecanoyl-CoA + NAD+ -> 3-Oxohexadecanoyl-CoA + H+ + NADH in the cytosol. 3-hydroxyacyl-CoA dehydrogenase (3-oxohexadecanoyl-CoA) (EC 1.1.1.35), encoded by WP_043834416.1 or WP_052402685.1.
- 3-Oxooctadecanoyl-CoA + CoA <-> Acetyl-CoA + Palmitoyl-CoA (n-C16:0CoA) in the cytosol. Acetyl-CoA acyltransferase (hexadecanoyl-CoA), (r), no gene assigned.
- Acetyl-CoA + ATP + Bicarbonate -> ADP + H+ + Malonyl-CoA + Phosphate in the cytosol. Acetyl-CoA carboxylase (EC 6.4.1.2), encoded by WP_043831588.1 and WP_043832639.1 and WP_043836104.1 and WP_043836105.1.
- Acyl carrier protein + Malonyl-CoA <-> CoA + Malonyl-[acyl-carrier protein] in the cytosol. Malonyl-CoA-ACP transacylase (EC 2.3.1.86), encoded by WP_043830724.1 or (WP_043830724.1 and WP_043830727.1).
- Acetoacetyl-ACP + 14 H+ + 4 Malonyl-[acyl-carrier protein] + 10 NADPH -> 4 Acyl carrier protein + 4 CO2 + Dodecanoyl-ACP (n-C12:0ACP) + 5 H2O + 10 NADP+ in the cytosol. Fatty acid biosynthesis (n-C12:0), encoded by WP_043830725.1 and WP_043830728.1 and WP_043831204.1 and WP_043838136.1.
- Acyl carrier protein + Acetyl-CoA <-> Acetyl-ACP + CoA in the cytosol. Acetyl-CoA ACP transacylase (EC 2.3.1.86), encoded by WP_043830728.1 or WP_043831081.1 or (WP_043830727.1 and WP_043831081.1).
- Acetyl-ACP + H+ + Malonyl-[acyl-carrier protein] -> Acyl carrier protein + Acetoacetyl-ACP + CO2 in the cytosol. Beta-ketoacyl-ACP synthase (EC 2.3.1.86), encoded by WP_043830728.1 or WP_043831081.1 or WP_052401937.1.
- Acetoacetyl-ACP + 17 H+ + 5 Malonyl-[acyl-carrier protein] + 12 NADPH -> 5 Acyl carrier protein + 5 CO2 + 6 H2O + Myristoyl-ACP (n-C14:0ACP) + 12 NADP+ in the cytosol. Fatty acid biosynthesis (n-C14:0), encoded by WP_043830725.1 and WP_043830728.1 and WP_043831204.1 and WP_043838136.1.
- Acetoacetyl-ACP + 20 H+ + 6 Malonyl-[acyl-carrier protein] + 14 NADPH -> 6 Acyl carrier protein + 6 CO2 + 7 H2O + 14 NADP+ + Palmitoyl-ACP (n-C16:0ACP) in the cytosol. Fatty acid biosynthesis (n-C16:0), encoded by WP_043830725.1 and WP_043830728.1 and WP_043831204.1 and WP_043838136.1.
- Dodecanoyl-ACP (n-C12:0ACP) + 2 H+ + Malonyl-[acyl-carrier protein] + NADPH -> (R)-3-Hydroxytetradecanoyl-[acyl-carrier protein] + Acyl carrier protein + CO2 + NADP+ in the cytosol. 3-hydroxy-myristoyl-ACP synthesis, encoded by WP_043830725.1 and WP_043830728.1.
- Acetyl-CoA + H+ + Malonyl-[acyl-carrier protein] -> Acetoacetyl-ACP + CO2 + CoA in the cytosol. Beta-ketoacyl-ACP synthase (2) (EC 2.3.1.180), encoded by WP_043830728.1 or WP_043831081.1.
- H+ + Malonyl-[acyl-carrier protein] -> Acetyl-ACP + CO2 in the cytosol. Malonyl-ACP decarboxylase (EC 4.1.1.87), encoded by WP_043830728.1 or WP_043831081.1 or WP_052401937.1.
- 3-Oxooctanoyl-CoA + H+ + NADH <-> (S)-3-Hydroxyoctanoyl-CoA + NAD+ in the cytosol. 3-hydroxyacyl-CoA dehydrogenase (3-oxooctanoyl-CoA) (EC 1.1.1.35), encoded by WP_052401987.1 or WP_084698121.1.
- (S)-3-Hydroxyoctanoyl-CoA + NAD+ -> 3-Oxooctanoyl-CoA + H+ + NADH in the cytosol. 3-hydroxyacyl-CoA dehydrogenase (3-oxooctanoyl-CoA) (EC 1.1.1.35), encoded by WP_043834416.1 or WP_052402685.1.
- 3-Oxodecanoyl-CoA + H+ + NADH <-> (S)-3-Hydroxydecanoyl-CoA + NAD+ in the cytosol. 3-hydroxyacyl-CoA dehydrogenase (3-oxodecanoyl-CoA) (EC 1.1.1.35), encoded by WP_052401987.1 or WP_084698121.1.
- (S)-3-Hydroxydecanoyl-CoA + NAD+ -> 3-Oxodecanoyl-CoA + H+ + NADH in the cytosol. 3-hydroxyacyl-CoA dehydrogenase (3-oxodecanoyl-CoA) (EC 1.1.1.35), encoded by WP_043834416.1 or WP_052402685.1.
- 3-Oxododecanoyl-CoA + H+ + NADH <-> (S)-3-Hydroxydodecanoyl-CoA + NAD+ in the cytosol. 3-hydroxyacyl-CoA dehydrogenase (3-oxododecanoyl-CoA) (EC 1.1.1.35), encoded by WP_052401987.1 or WP_084698121.1.
- (S)-3-Hydroxydodecanoyl-CoA + NAD+ -> 3-Oxododecanoyl-CoA + H+ + NADH in the cytosol. 3-hydroxyacyl-CoA dehydrogenase (3-oxododecanoyl-CoA) (EC 1.1.1.35), encoded by WP_043834416.1 or WP_052402685.1.
- 3-Oxotetradecanoyl-CoA + H+ + NADH <-> (S)-3-Hydroxytetradecanoyl-CoA + NAD+ in the cytosol. 3-hydroxyacyl-CoA dehydrogenase (3-oxotetradecanoyl-CoA) (EC 1.1.1.35), encoded by WP_052401987.1 or WP_084698121.1.
- (S)-3-Hydroxytetradecanoyl-CoA + NAD+ -> 3-Oxotetradecanoyl-CoA + H+ + NADH in the cytosol. 3-hydroxyacyl-CoA dehydrogenase (3-oxotetradecanoyl-CoA) (EC 1.1.1.35), encoded by WP_043834416.1 or WP_052402685.1.
- 3-Oxooctadecanoyl-CoA + H+ + NADH <-> (S)-3-Hydroxyoctadecanoyl-CoA + NAD+ in the cytosol. 3-hydroxyacyl-CoA dehydrogenase (3-oxooctadecanoyl-CoA), peroxisomal (EC 1.1.1.35), encoded by WP_052401987.1 or WP_084698121.1.
- (S)-3-Hydroxyoctadecanoyl-CoA + NAD+ -> 3-Oxooctadecanoyl-CoA + H+ + NADH in the cytosol. 3-hydroxyacyl-CoA dehydrogenase (3-oxooctadecanoyl-CoA) (EC 1.1.1.35), encoded by WP_043834416.1 or WP_052402685.1.